Organism: Pyrus ussuriensis x Pyrus communis. Proteins placed by automatic annotation (unreviewed entries).

Member: peptidylprolyl isomerase (EC 5.2.1.8). Genes: D8674_013591 (A0A5N5GVL4), D8674_020195 (A0A5N5HIC9)
  [protein]-peptidylproline (omega=180) = [protein]-peptidylproline (omega=0) [RHEA:16237]
Other members. Genes: D8674_030107 (A0A5N5EV60), D8674_030606 (A0A5N5EWD3), D8674_030585 (A0A5N5EWJ1), D8674_030667 (A0A5N5EWU0), D8674_030311 (A0A5N5EXY9), D8674_031448 (A0A5N5EYK9), D8674_031305 (A0A5N5EYQ2), D8674_031559 (A0A5N5EYY5), D8674_031848 (A0A5N5EZT5), D8674_031776 (A0A5N5EZY3), D8674_031191 (A0A5N5F0N6), D8674_032148 (A0A5N5F0N9), D8674_031943 (A0A5N5F194), D8674_032389 (A0A5N5F1E6), D8674_032296 (A0A5N5F1F1), D8674_032418 (A0A5N5F1G5), D8674_030640 (A0A5N5F1W6), D8674_000098 (A0A5N5F249), D8674_000126 (A0A5N5F2G4), D8674_000345 (A0A5N5F368), D8674_000405 (A0A5N5F3D7), D8674_032251 (A0A5N5F3T7), D8674_000626 (A0A5N5F3X8), D8674_000745 (A0A5N5F4C3), D8674_031560 (A0A5N5F4J4), D8674_000935 (A0A5N5F4V0), D8674_000101 (A0A5N5F4Z7), D8674_001176 (A0A5N5F5I0), D8674_001275 (A0A5N5F5T1), D8674_001369 (A0A5N5F5X4), D8674_032150 (A0A5N5F6A4), D8674_001568 (A0A5N5F6H5), D8674_000781 (A0A5N5F722), D8674_001281 (A0A5N5F8K7), D8674_009434 (A0A5N5F8P2), D8674_030524 (A0A5N5F8U4), D8674_030534 (A0A5N5F8V5), D8674_000622 (A0A5N5F915), D8674_010000 (A0A5N5F9I3), D8674_042274 (A0A5N5FAI0), D8674_041592 (A0A5N5FAL2), D8674_010368 (A0A5N5FAV3), D8674_001392 (A0A5N5FB61), D8674_031404 (A0A5N5FBR6), D8674_001570 (A0A5N5FBZ5), D8674_001692 (A0A5N5FBZ9), D8674_001802 (A0A5N5FCA9), D8674_031594 (A0A5N5FCD3), D8674_009693 (A0A5N5FDX2), D8674_002098 (A0A5N5FE12), D8674_002351 (A0A5N5FE22), D8674_002533 (A0A5N5FEK2), D8674_010582 (A0A5N5FEN5), D8674_002891 (A0A5N5FFJ8), D8674_000164 (A0A5N5FFP6), D8674_003121 (A0A5N5FG78), D8674_003211 (A0A5N5FGG0), D8674_002206 (A0A5N5FHI2), D8674_003764 (A0A5N5FHZ1), D8674_000934 (A0A5N5FI06), D8674_003722 (A0A5N5FIG8), D8674_004201 (A0A5N5FJ80), D8674_004204 (A0A5N5FJ86), D8674_004052 (A0A5N5FJC9), D8674_004410 (A0A5N5FJS7), D8674_004202 (A0A5N5FJS9), D8674_004358 (A0A5N5FKA4), D8674_039065 (A0A5N5FLS8), D8674_042431 (A0A5N5FLT8), D8674_042429 (A0A5N5FLY5), D8674_041447 (A0A5N5FLZ7), D8674_036659 (A0A5N5FM32), D8674_003395 (A0A5N5FM81), D8674_003786 (A0A5N5FM95), D8674_039580 (A0A5N5FMK0), D8674_004025 (A0A5N5FNY1), D8674_004045 (A0A5N5FNZ4), D8674_040471 (A0A5N5FNZ7), D8674_005366 (A0A5N5FRB9), D8674_006132 (A0A5N5FTG5), D8674_002659 (A0A5N5FTP4), D8674_006180 (A0A5N5FTX0), D8674_006452 (A0A5N5FUB7), D8674_006450 (A0A5N5FUL4), D8674_004817 (A0A5N5FUM2), D8674_006314 (A0A5N5FUP3), D8674_006510 (A0A5N5FUR7), D8674_038513 (A0A5N5FUV7), D8674_004907 (A0A5N5FUX6), D8674_006590 (A0A5N5FUZ0), D8674_003299 (A0A5N5FVK0), D8674_006964 (A0A5N5FWF6), D8674_006128 (A0A5N5FXU3), D8674_011173 (A0A5N5FXY7), D8674_011121 (A0A5N5FXY9), D8674_011053 (A0A5N5FY74), D8674_011261 (A0A5N5FYB4), D8674_004359 (A0A5N5FYG5), D8674_006449 (A0A5N5G005), D8674_006599 (A0A5N5G0F5), D8674_012067 (A0A5N5G0G5), D8674_012207 (A0A5N5G0V7), D8674_007178 (A0A5N5G104), D8674_006849 (A0A5N5G161), D8674_007189 (A0A5N5G277), D8674_037121 (A0A5N5G2R0), D8674_011188 (A0A5N5G2U4), D8674_041947 (A0A5N5G2W6), D8674_043081 (A0A5N5G322), D8674_011120 (A0A5N5G3F5), D8674_011719 (A0A5N5G465), D8674_011999 (A0A5N5G4X8), D8674_011820 (A0A5N5G5E2), D8674_011940 (A0A5N5G5P8), D8674_019067 (A0A5N5G6I8), D8674_042078 (A0A5N5G781), D8674_019385 (A0A5N5G7M8), D8674_006451 (A0A5N5G7Z4), D8674_006551 (A0A5N5G880), D8674_041696 (A0A5N5G907), D8674_006831 (A0A5N5G909), D8674_042006 (A0A5N5G9X9), D8674_034735 (A0A5N5GAE9), D8674_034821 (A0A5N5GAP1), D8674_018614 (A0A5N5GAX5), D8674_034981 (A0A5N5GB49), D8674_034982 (A0A5N5GB72), D8674_035454 (A0A5N5GCV7), D8674_035369 (A0A5N5GD29), D8674_035804 (A0A5N5GDY4), D8674_012172 (A0A5N5GE56), D8674_019804 (A0A5N5GE68), D8674_034676 (A0A5N5GG06), D8674_041332 (A0A5N5GG62), D8674_040814 (A0A5N5GGU7), D8674_021464 (A0A5N5GH75), D8674_021483 (A0A5N5GH98), D8674_040700 (A0A5N5GHE5), D8674_021624 (A0A5N5GHM4), D8674_035468 (A0A5N5GHX1), D8674_021415 (A0A5N5GI77), D8674_036108 (A0A5N5GJP3), D8674_022465 (A0A5N5GL61), D8674_037337 (A0A5N5GLU6), D8674_023163 (A0A5N5GM07), D8674_023036 (A0A5N5GMA8), D8674_023293 (A0A5N5GMC4), D8674_021490 (A0A5N5GMQ6), D8674_023417 (A0A5N5GMS9), D8674_022801 (A0A5N5GN44), D8674_034670 (A0A5N5GNN4), D8674_013145 (A0A5N5GNU6), D8674_013155 (A0A5N5GNV8), D8674_013134 (A0A5N5GNW1), D8674_013148 (A0A5N5GP03), D8674_012846 (A0A5N5GP91), D8674_013324 (A0A5N5GPF7), D8674_034980 (A0A5N5GPJ1), D8674_013378 (A0A5N5GPN4), D8674_013617 (A0A5N5GR46), D8674_013606 (A0A5N5GRH0), D8674_013182 (A0A5N5GRJ1), D8674_023229 (A0A5N5GRX3), D8674_013846 (A0A5N5GS39), D8674_013942 (A0A5N5GTU1), D8674_015034 (A0A5N5GU62), D8674_013131 (A0A5N5GUA5), D8674_013430 (A0A5N5GUJ5), D8674_015568 (A0A5N5GVQ7), D8674_013149 (A0A5N5GVU9), D8674_014210 (A0A5N5GWP8), D8674_013429 (A0A5N5GWQ1), D8674_037055 (A0A5N5GWV2), D8674_015586 (A0A5N5GX41), D8674_000975 (A0A5N5GXA3), D8674_036957 (A0A5N5GXY5), D8674_014149 (A0A5N5GYW8), D8674_014369 (A0A5N5GZJ4), D8674_022842 (A0A5N5GZP9), D8674_015390 (A0A5N5H057), D8674_043000 (A0A5N5H077), D8674_023501 (A0A5N5H0C4), D8674_040112 (A0A5N5H0F9), D8674_015561 (A0A5N5H0U6), D8674_040324 (A0A5N5H1B1), D8674_012843 (A0A5N5H1N0), D8674_024017 (A0A5N5H1S5), D8674_039759 (A0A5N5H2V3), D8674_015559 (A0A5N5H2X3), D8674_023969 (A0A5N5H3J4), D8674_013633 (A0A5N5H3S5), D8674_039510 (A0A5N5H3T1), D8674_013833 (A0A5N5H4B3), D8674_013863 (A0A5N5H4E4), D8674_025117 (A0A5N5H4Q9), D8674_014073 (A0A5N5H4Z6), D8674_023513 (A0A5N5H571), D8674_025477 (A0A5N5H5S6), D8674_024345 (A0A5N5H6D3), D8674_025430 (A0A5N5H6L1), D8674_024344 (A0A5N5H7Q5), D8674_015816 (A0A5N5H827), D8674_024534 (A0A5N5H895), D8674_016579 (A0A5N5HA76), D8674_024782 (A0A5N5HAY0), D8674_016448 (A0A5N5HB29), D8674_042791 (A0A5N5HC05), D8674_040207 (A0A5N5HCZ4), D8674_015792 (A0A5N5HDB0), D8674_017928 (A0A5N5HF63), D8674_017367 (A0A5N5HFM6), D8674_020176 (A0A5N5HG15), D8674_020584 (A0A5N5HG28), D8674_024316 (A0A5N5HG38), D8674_017547 (A0A5N5HG64), D8674_016370 (A0A5N5HGW4), D8674_020987 (A0A5N5HH84), D8674_017261 (A0A5N5HHE9), D8674_025126 (A0A5N5HI85), D8674_020165 (A0A5N5HI97), D8674_017160 (A0A5N5HJ30), D8674_032850 (A0A5N5HJN6), D8674_033070 (A0A5N5HKB9), D8674_040278 (A0A5N5HKK2), D8674_033340 (A0A5N5HL56), D8674_033531 (A0A5N5HLA3), D8674_033520 (A0A5N5HLN4), D8674_020148 (A0A5N5HLY8), D8674_020188 (A0A5N5HM25), D8674_032852 (A0A5N5HML8), D8674_021040 (A0A5N5HMR4), D8674_020468 (A0A5N5HMV9), D8674_021179 (A0A5N5HMY4), D8674_032486 (A0A5N5HNA2), D8674_020638 (A0A5N5HNB2), D8674_032726 (A0A5N5HNW9), D8674_034450 (A0A5N5HP92), D8674_033522 (A0A5N5HPK5), D8674_033428 (A0A5N5HPR1), D8674_033692 (A0A5N5HPY9), D8674_007535 (A0A5N5HQ64), D8674_007914 (A0A5N5HRC9), D8674_033656 (A0A5N5HRI8), D8674_007968 (A0A5N5HRJ1), D8674_017744 (A0A5N5HRS7), D8674_008204 (A0A5N5HS48), D8674_008205 (A0A5N5HS49), D8674_017914 (A0A5N5HSA7), D8674_020642 (A0A5N5HUE5), D8674_040250 (A0A5N5HV83), D8674_008382 (A0A5N5HVN4), D8674_040049 (A0A5N5HWB3), D8674_008180 (A0A5N5HWQ7), D8674_007449 (A0A5N5HWS1), D8674_032859 (A0A5N5HXD7), D8674_008500 (A0A5N5HXL1), D8674_033079 (A0A5N5HY44), D8674_028260 (A0A5N5HYT5), D8674_033479 (A0A5N5HZ87), D8674_008981 (A0A5N5HZA7), D8674_029236 (A0A5N5HZD7), D8674_028504 (A0A5N5HZF7), D8674_029652 (A0A5N5HZP1), D8674_036567 (A0A5N5I140), D8674_028518 (A0A5N5I1D6), D8674_009009 (A0A5N5I1F5), D8674_041072 (A0A5N5I1Z5), D8674_028878 (A0A5N5I2B7), D8674_029019 (A0A5N5I2X8), D8674_029208 (A0A5N5I371), D8674_042876 (A0A5N5I3N4), D8674_038074 (A0A5N5I3U9), D8674_025699 (A0A5N5I4N3), D8674_026260 (A0A5N5I6F5), D8674_029627 (A0A5N5I6W2), D8674_026203 (A0A5N5I7G3), D8674_026769 (A0A5N5I7R8), D8674_038180 (A0A5N5I8F3), D8674_027149 (A0A5N5I8Z2), D8674_026267 (A0A5N5I9G5), D8674_025765 (A0A5N5I9H7), D8674_026541 (A0A5N5I9S4), D8674_026397 (A0A5N5I9T6), D8674_027152 (A0A5N5IA02), D8674_025965 (A0A5N5IA30), D8674_026256 (A0A5N5IB56), D8674_027583 (A0A5N5IBP5), D8674_029291 (A0A5N5IC88), D8674_028032 (A0A5N5ICI5), D8674_028042 (A0A5N5ICJ9), D8674_027711 (A0A5N5ID08), D8674_027907 (A0A5N5IE48), D8674_028181 (A0A5N5IEG0), D8674_026924 (A0A5N5IFK8), D8674_027088 (A0A5N5INM1)

Pathway: protein ubiquitination (protein modification) in Pyrus ussuriensis x Pyrus communis.
